Polypeptide chain elongation in Nyctereutes procyonoides

Class: Protein biosynthesis. Proteins placed by automatic annotation (unreviewed entries).

Member: protein-synthesizing GTPase (EC 3.6.5.3). Genes: GFM1 (NYPRO_LOCUS6437, A0A811YGV4)
  GTP + H2O = GDP + phosphate + H(+) [RHEA:19669]
